Polypeptide chain elongation in Mycetocola zhadangensis

Class: Protein biosynthesis. Proteins placed by automatic annotation (unreviewed entries).

Other members. Genes: efp (D9V28_04580, A0A3L7J6X2)
